TRNA-queuosine biosynthesis in Photobacterium gaetbulicola Gung47

Class: tRNA modification. Proteins placed by automatic annotation (unreviewed entries).

Member: preQ1 synthase (EC 1.7.1.13). Genes: queF (H744_2c0911, A0A0C5WMR4)
  7-aminomethyl-7-carbaguanine + 2 NADP(+) = 7-cyano-7-carbaguanine + 2 NADPH + 3 H(+) [RHEA:13409]
Member: tRNA-guanosine(34) preQ1 transglycosylase (EC 2.4.2.29). Genes: tgt (H744_2c3080, A0A0C5WDC8)
  7-aminomethyl-7-carbaguanine + guanosine(34) in tRNA = 7-aminomethyl-7-carbaguanosine(34) in tRNA + guanine [RHEA:24104]
Member: S-adenosylmethionine:tRNA ribosyltransferase-isomerase (EC 2.4.99.17). Genes: queA (H744_2c3081, A0A0C5WTM6)
  7-aminomethyl-7-carbaguanosine(34) in tRNA + S-adenosyl-L-methionine = epoxyqueuosine(34) in tRNA + adenine + L-methionine + 2 H(+) [RHEA:32155]
Member: epoxyqueuosine reductase (EC 1.17.99.6). Genes: queG (H744_2c0059, A0A0C5WI79)
  epoxyqueuosine(34) in tRNA + AH2 = queuosine(34) in tRNA + A + H2O [RHEA:32159]
